Organism: Gellertiella hungarica. Proteins placed by automatic annotation (unreviewed entries).

Member: anhydro-N-acetylmuramic acid kinase (EC 2.7.1.170). Genes: anmK (GGR23_001856, A0A7W6J4I6)
  1,6-anhydro-N-acetyl-beta-muramate + ATP + H2O = N-acetyl-D-muramate 6-phosphate + ADP + H(+) [RHEA:24952]

Pathway: 1,6-anhydro-N-acetylmuramate degradation (amino-sugar metabolism) in Gellertiella hungarica.
